Tryptophan metabolism - Noviluteimonas caseinilytica
KEGG pathway lcas00380
Organism: Noviluteimonas caseinilytica (Prokaryotes > Bacteria > other Gammaproteobacteria > Noviluteimonas)
Genes are placed on KEGG's reference pathway by orthology. The organism may not use every step.
Class: Metabolism > Amino acid metabolism

Tryptophan metabolism, tryptophan => kynurenine => 2-aminomuconate (module M00038, partly present)
(1) L-Tryptophan => L-Formylkynurenine. L-Tryptophan + Oxygen <=> L-Formylkynurenine (R00678, EC 1.13.11.11). Catalysed by tryptophan 2,3-dioxygenase: kynA (LYSCAS_09290).
(2) L-Formylkynurenine => L-Kynurenine. Reaction R01959. No gene is listed for this step.
(3) L-Kynurenine => 3-Hydroxy-L-kynurenine. L-Kynurenine + Oxygen + NADPH + H+ <=> 3-Hydroxy-L-kynurenine + NADP+ + H2O (R01960, EC 1.14.13.9). Catalysed by kynurenine 3-monooxygenase: kmo (LYSCAS_30070).
(4) 3-Hydroxy-L-kynurenine => 3-Hydroxyanthranilate. 3-Hydroxy-L-kynurenine + H2O <=> 3-Hydroxyanthranilate + L-Alanine (R02668, EC 3.7.1.3). Catalysed by kynureninase: kynU (LYSCAS_30060).
(5) 3-Hydroxyanthranilate => 2-Amino-3-carboxymuconate semialdehyde. 3-Hydroxyanthranilate + Oxygen <=> 2-Amino-3-carboxymuconate semialdehyde (R02665, EC 1.13.11.6). Catalysed by 3-hydroxyanthranilate 3,4-dioxygenase: nbaC (LYSCAS_29980).
(6) 2-Amino-3-carboxymuconate semialdehyde => 2-Aminomuconate semialdehyde. 2-Amino-3-carboxymuconate semialdehyde <=> 2-Aminomuconate semialdehyde + CO2 (R04323, EC 4.1.1.45). Catalysed by aminocarboxymuconate-semialdehyde decarboxylase: LYSCAS_30050.
(7) 2-Aminomuconate semialdehyde => 2-Aminomuconate. 2-Aminomuconate semialdehyde + NAD+ + H2O <=> 2-Aminomuconate + H+ + NADH (R03889, EC 1.2.1.32). Catalysed by aminomuconate-semialdehyde/2-hydroxymuconate-6-semialdehyde dehydrogenase: hpaE (LYSCAS_29950).

Further reactions
- (Indol-3-yl)acetamide => Indole-3-acetate. (Indol-3-yl)acetamide + H2O <=> Indole-3-acetate + Ammonia (R03096, EC 3.5.1.4). Catalysed by amidase: gatAX (LYSCAS_04740).
- L-Formylkynurenine => Formylanthranilate. L-Formylkynurenine + H2O <=> Formylanthranilate + L-Alanine (R03936, EC 3.7.1.3). Catalysed by kynureninase: kynU.
- L-Kynurenine => Anthranilate. L-Kynurenine + H2O <=> Anthranilate + L-Alanine (R00987, EC 3.7.1.3). Catalysed by kynureninase: kynU.
- 2-Oxoadipate => Glutaryl-CoA. 2-Oxoadipate + CoA + NAD+ <=> Glutaryl-CoA + CO2 + NADH + H+ (R01933, EC 1.2.1.-). Catalysed by dihydrolipoyl dehydrogenase: lpdA (LYSCAS_15800), ldp (LYSCAS_30390); 2-oxoglutarate dehydrogenase E2 component (dihydrolipoamide succinyltransferase): sucB (LYSCAS_30380).
- Glutaryl-CoA => Crotonoyl-CoA. Glutaryl-CoA + Electron-transferring flavoprotein <=> Crotonoyl-CoA + Reduced electron-transferring flavoprotein + CO2 (R02488, EC 1.3.8.6). Catalysed by glutaryl-CoA dehydrogenase: gcdH (LYSCAS_24680).
- Crotonoyl-CoA => (S)-3-Hydroxybutanoyl-CoA. (S)-3-Hydroxybutanoyl-CoA <=> Crotonoyl-CoA + H2O (R03026, EC 4.2.1.17). Catalysed by 3-hydroxyacyl-CoA dehydrogenase / enoyl-CoA hydratase / 3-hydroxybutyryl-CoA epimerase: fadB_1 (LYSCAS_02240).
- (S)-3-Hydroxybutanoyl-CoA => Acetoacetyl-CoA. (S)-3-Hydroxybutanoyl-CoA + NAD+ <=> Acetoacetyl-CoA + NADH + H+ (R01975, EC 1.1.1.35). Catalysed by 3-hydroxyacyl-CoA dehydrogenase / enoyl-CoA hydratase / 3-hydroxybutyryl-CoA epimerase: fadB_1.
- Acetoacetyl-CoA => Acetyl-CoA. 2 Acetyl-CoA <=> CoA + Acetoacetyl-CoA (R00238, EC 2.3.1.9). Catalysed by acetyl-CoA C-acetyltransferase: atoB (LYSCAS_00790), yfcY (LYSCAS_13090).
- 2-Aminomuconate => gamma-Oxalocrotonate. 2-Aminomuconate + H2O <=> gamma-Oxalocrotonate + Ammonia (R03887, EC 3.5.99.5). Catalysed by 2-aminomuconate deaminase: LYSCAS_29970.
